Organism: Malus domestica
Source: MapMan bin assignment (PLAZA 5.0)

ATPase component SYD/BRM/MINU (6):
MD13G1174700, MD01G1065800, MD07G1134800, MD13G1186900, MD16G1176400, MD16G1187800

Component SWI3 (9):
MD00G1030000, MD00G1041900, MD00G1206800, MD05G1067900, MD05G1344100, MD06G1137800, MD10G1077800, MD10G1320100, MD14G1152600

Component SWP73 (4):
MD09G1011600, MD06G1143000, MD17G1012300, MD14G1158200

Component ARP7 (2):
MD02G1309300, MD07G1012400

Component BSH (1):
MD13G1137100

MapMan bin: Chromatin organisation > nucleosome remodeling > SWI/SNF chromatin remodeling complexes > core modules
Identifier: 12.4.1.1
Parent bin: Chromatin organisation > nucleosome remodeling > SWI/SNF chromatin remodeling complexes
Child terms with annotated genes: Chromatin organisation > nucleosome remodeling > SWI/SNF chromatin remodeling complexes > core modules > ATPase component SYD/BRM/MINU (6); Chromatin organisation > nucleosome remodeling > SWI/SNF chromatin remodeling complexes > core modules > component SWI3 (9); Chromatin organisation > nucleosome remodeling > SWI/SNF chromatin remodeling complexes > core modules > component SWP73 (4); Chromatin organisation > nucleosome remodeling > SWI/SNF chromatin remodeling complexes > core modules > component ARP7 (2); Chromatin organisation > nucleosome remodeling > SWI/SNF chromatin remodeling complexes > core modules > component BSH (1)
